L-lysine degradation via saccharopine pathway in Sphingomonas aurantiaca

Class: Amino-acid degradation. Proteins placed by automatic annotation (unreviewed entries).

Sub-pathway: glutaryl-CoA from L-lysine
Step 6 of 6: dihydrolipoyllysine-residue succinyltransferase (EC 2.3.1.61). Genes: C8J26_2131 (A0A2T5GM68)
  N(6)-[(R)-dihydrolipoyl]-L-lysyl-[protein] + succinyl-CoA = N(6)-[(R)-S(8)-succinyldihydrolipoyl]-L-lysyl-[protein] + CoA [RHEA:15213]
